MapMan bin: Lipid metabolism > lipid droplet-associated activities > associated factor (LDAP)
Species: Petunia axillaris
Database: MapMan bin assignment (PLAZA 5.0)
Identifier: 5.9.5
Parent bin: Lipid metabolism > lipid droplet-associated activities

Genes assigned to this bin (4):
Peaxi162Scf00037g01117, Peaxi162Scf00067g02520, Peaxi162Scf00128g01227, Peaxi162Scf00518g00425
